L-methionine biosynthesis via de novo pathway in Pandoraea terrae

Class: Amino-acid biosynthesis. Proteins placed by automatic annotation (unreviewed entries).

Sub-pathway: L-homoserine from L-aspartate
Step 1 of 3: aspartate kinase (EC 2.7.2.4). Genes: PTE30175_05354 (A0A5E4ZED2)
  L-aspartate + ATP = 4-phospho-L-aspartate + ADP [RHEA:23776]
Step 2 of 3: aspartate-semialdehyde dehydrogenase (EC 1.2.1.11). Genes: asd (PTE30175_02805, A0A5E4VUI7)
  L-aspartate 4-semialdehyde + phosphate + NADP(+) = 4-phospho-L-aspartate + NADPH + H(+) [RHEA:24284]

Sub-pathway: O-succinyl-L-homoserine from L-homoserine
Step 1 of 1: homoserine O-succinyltransferase (EC 2.3.1.46). Genes: metXS (PTE30175_01164, A0A5E4T6Z2)
  L-homoserine + succinyl-CoA = O-succinyl-L-homoserine + CoA [RHEA:22008]

Sub-pathway: L-homocysteine from O-succinyl-L-homoserine
Step 1 of 1. Genes: metZ (PTE30175_02817, A0A5E4VWU0)
  O-succinyl-L-homoserine + hydrogen sulfide = L-homocysteine + succinate [RHEA:27826]

Sub-pathway: L-methionine from L-homocysteine (MetE route)
Step 1 of 1: 5-methyltetrahydropteroyltriglutamate--homocysteine S-methyltransferase (EC 2.1.1.14). Genes: metE (PTE30175_03762, A0A5E4XG38)
  5-methyltetrahydropteroyltri-L-glutamate + L-homocysteine = tetrahydropteroyltri-L-glutamate + L-methionine [RHEA:21196]

Sub-pathway: L-methionine from L-homocysteine (MetH route)
Step 1 of 1: methionine synthase (EC 2.1.1.13). Genes: metH_2 (PTE30175_04376, A0A5E4YEY5)
  (6S)-5-methyl-5,6,7,8-tetrahydrofolate + L-homocysteine = (6S)-5,6,7,8-tetrahydrofolate + L-methionine [RHEA:11172]

Not placed at a step:
Other members. Genes: PTE30175_03385 (A0A5E4WSV5)
